Organism: Helianthus annuus
Source: MapMan bin assignment (PLAZA 5.0)

Genes assigned to this bin (1):
- HanXRQChr16g0515781

MapMan bin: Protein modification > glycosylation > N-linked glycosylation > dolichol-phosphate-linked oligosaccharide precursor assembly > alpha-1,2 glucosyltransferase (ALG10)
Identifier: 18.1.1.4.11
Parent bin: Protein modification > glycosylation > N-linked glycosylation > dolichol-phosphate-linked oligosaccharide precursor assembly
